# Protein modification > cysteine disulfide formation > endoplasmic reticulum > thiol-disulfide oxidoreductase (ERO)

Organism: Arabidopsis thaliana
Source: MapMan bin assignment (PLAZA 5.0)

Genes assigned to this bin (2):
- ERO1 (endoplasmic reticulum oxidoreductins 1)
- ERO2 (endoplasmic reticulum oxidoreductins 2)

Identifier: 18.12.1.1
Parent bin: Protein modification > cysteine disulfide formation > endoplasmic reticulum
